Organism: Synechocystis sp. PCC 6803

Inferred computationally, by protein orthology, from the curated rice pathway; names of forms and residue numbers follow that pathway's proteins.

Steps:

(1) glutathione peroxidase
Reaction: H2O2 + 2 GSH => GSSG + 2 H2O
Takes place in: cytosol
Catalyst: gpx1, glutathione peroxidase activity (EC 1.11.1.9)
Where:
  GSH = glutathionate(1-)
  GSSG = glutathione disulfide(2-)

Genes (1): gpx1

Name of the pathway: Glutathione redox reactions I
Plant Reactome R-SPC-1119437

Part of: Cofactor biosyntheses